XMP biosynthesis via de novo pathway in Neptuniibacter caesariensis

Class: Purine metabolism. Proteins placed by automatic annotation (unreviewed entries).

Sub-pathway: XMP from IMP
Step 1 of 1: IMP dehydrogenase (EC 1.1.1.205). Genes: guaB (MED92_16315, A0A7U8C3I5)
  IMP + NAD(+) + H2O = XMP + NADH + H(+) [RHEA:11708]
